Organism: Coccidioides immitis RS. Proteins placed by automatic annotation (unreviewed entries).

Sub-pathway: L-glutamate 5-semialdehyde from L-ornithine
Step 1 of 1: ornithine aminotransferase (EC 2.6.1.13). Genes: CIMG_07962 (J3K4I1)
  a 2-oxocarboxylate + L-ornithine = L-glutamate 5-semialdehyde + an L-alpha-amino acid [RHEA:13877]

Sub-pathway: L-proline from L-glutamate 5-semialdehyde
Step 1 of 1: pyrroline-5-carboxylate reductase (EC 1.5.1.2). Genes: CIMG_05390 (A0A0E1RXP3)
  L-proline + NADP(+) = (S)-1-pyrroline-5-carboxylate + NADPH + 2 H(+) [RHEA:14109]

Pathway: L-proline biosynthesis (amino-acid biosynthesis) in Coccidioides immitis RS.
